Phospholipid metabolism in Bifidobacterium canis

Class: Lipid metabolism. Proteins placed by automatic annotation (unreviewed entries).

Other members. Genes: GSD1FS_0173 (A0A7K1J2L6), GSD1FS_1542 (A0A7K1J6U4)
